Sgk2
Organism: Rattus norvegicus (translated from human by orthology)
Evidence: text mining, prediction, high-throughput screens or automatic expansion of pathway diagrams; not curated as such by hand
Identifier: Q8R4U9
Protein name: Serine/threonine-protein kinase Sgk2

Text-mined or predicted regulation:
Transcription factors without a cited paper, each regulates transcription of Sgk2: A0A8I5ZMQ8, Egr1, Hnf4a [PAZAR, DoRothEA confidence D]; Fos [JASPAR, PAZAR, DoRothEA confidence C]; Maff, Rxra, Srebf1 [ENCODE-proximal]